Photosynthesis > CAM/C4 photosynthesis > phosphoenolpyruvate (PEP) carboxylase activity > PEP carboxylase regulatory kinase (PPCK)
Aegilops tauschii, MapMan bin assignment (PLAZA 5.0)

Identifier: 1.4.1.2
Parent bin: Photosynthesis > CAM/C4 photosynthesis > phosphoenolpyruvate (PEP) carboxylase activity

Genes assigned to this bin (4):
AET2Gv20852100, AET6Gv20603600, AET6Gv20925800, AET6Gv20925900
